UDP-alpha-D-glucuronate biosynthesis in Cellulomonas persica

Class: Nucleotide-sugar biosynthesis. Proteins placed by automatic annotation (unreviewed entries).

Sub-pathway: UDP-alpha-D-glucuronate from UDP-alpha-D-glucose
Step 1 of 1: UDP-glucose 6-dehydrogenase (EC 1.1.1.22). Genes: CPE01_31510 (A0A510UXN6)
  UDP-alpha-D-glucose + 2 NAD(+) + H2O = UDP-alpha-D-glucuronate + 2 NADH + 3 H(+) [RHEA:23596]
